Urate degradation in Streptomyces toyocaensis

Class: Purine metabolism. Proteins placed by automatic annotation (unreviewed entries).

Sub-pathway: (S)-allantoin from urate
Step 1 of 3: factor independent urate hydroxylase (EC 1.7.3.3). Genes: BU52_00715 (A0A081XYH7)
  urate + O2 + H2O = 5-hydroxyisourate + H2O2 [RHEA:21368]
